EMBL GEMs Pseudomonas caeni DSM 24390: Exchange and demand reactions
Organism: Pseudomonas caeni DSM 24390
111 reactions.

Boundary reactions, extracellular space, both ways: H2O; Meso-2,6-Diaminoheptanedioate; H+; 2-Phosphoglycolate; L-Leucine; 3-Oxoadipate; L-Alanine; Chloride; 4-Aminobutanoate; Acetaldehyde; Acetate; Choline; Cis-Aconitate; Phosphate; Ammonium; Adenine; D-Alanyl-D-alanine; L-Cysteine; L-Arginine; Fe3+; L-Lysine; L-Aspartate; Arsenite; Arsenate; Potassium; L-Proline; Methanol; Butanol; Butyrate (n-C4:0); Benzoate; Calcium; Citrate; Magnesium; Mn2+; Co2+; Zinc; Succinate; Formate; Oxalate; CO2; Core oligosaccharide lipid A; Cu2+; Cu+; O2; L-Glutamate; Decanoate (n-C10:0); Dodecanoate (n-C12:0); D-Lactate; D-Galacturonate; Hexadecanoate (n-C16:0); Hexadecenoate (n-C16:1); Octadecanoate (n-C18:0); Octadecenoate (n-C18:1); Tetradecanoate (n-C14:0); Ethanol; H2; Fe2+; D-Fructose; Sn-Glycero-3-phosphoethanolamine; D-Galactose; D-Glucuronate; Glycolate; Glycerol; 4-Amino-4-deoxy-L-arabinose modified core oligosaccharide lipid A (G. metallireducens, variant 1); Guanine; Hydrogen sulfide; Protoheme; 4-Hydroxyphenylacetate; Hypoxanthine; Taurine; Isocitrate; L-Isoleucine; Indole; L-Lactate; L-Methionine; Undecaprenyl-diphospho-N-acetylmuramoyl-(N-acetylglucosamine)-L-ala-D-glu-meso-2,6-diaminopimeloyl-D-ala-D-ala; NMN; Nitrite; N Ribosylnicotinamide C11H15N2O5; Nitrate; Nitric oxide; Octanoate (n-C8:0); Phenylacetic acid; (R)-Pantothenate; Propionate (n-C3:0); 1-Propanol; L-Prolinylglycine; Putrescine; Pyruvate; Sulfate; L-Tryptophan; L-Tyrosine; L-Valine; Spermidine; Urea; Salmochelin-S4-Fe-III; Salmochelin-S4; Sulfur; D-tartrate; Toluene; Trehalose; Thiosulfate; Tetradecenoate (n-C14:1); Uracil; Xanthosine.

Boundary reactions, cytosol, leaves the system: 2-Octaprenyl-6-hydroxyphenol; P-Cresol; 4-Hydroxy-benzyl alcohol; 5'-deoxyribose; Lipoate (protein bound); Siroheme.